A KEGG organism pathway
Organism: Candidatus Ishikawaella capsulata (Prokaryotes > Bacteria > Enterobacteria > Ishikawella)
Projected from a reference pathway through KEGG orthologs, so not all of it need apply to this organism.

[Reactions]
Phenylpyruvate <=> L-Phenylalanine. L-Phenylalanine + 2-Oxoglutarate <=> Phenylpyruvate + L-Glutamate (R00694, EC 2.6.1.1, 2.6.1.9). Catalysed by aspartate aminotransferase: aspC (ICMP_593); histidinol-phosphate aminotransferase: hisC (ICMP_464).

The pathway described above: Phenylalanine metabolism - Candidatus Ishikawaella capsulata
KEGG pathway icp00360
Class: Metabolism > Amino acid metabolism
